Organism: Rattus norvegicus (translated from human by orthology)
Evidence: text mining, prediction, high-throughput screens or automatic expansion of pathway diagrams; not curated as such by hand

Text-mined or predicted regulation:
Pura induces transcription of [this gene product] [ExTRI, GEREDB; PMID 11722429, 12411317]
A0A0G2JTJ9 induces transcription of [this gene product] [ExTRI; PMID 9710633]
Cxxc1 induces transcription of [this gene product] [ExTRI; PMID 9710633]
Esr1 regulates transcription of [this gene product] [HTRIdb, PAZAR, DoRothEA confidence D; PMID 18414489]
Rela induces transcription of [this gene product] [ExTRI; PMID 10908570]
Tp53 (Cellular tumor antigen p53) induces transcription of [this gene product] [ExTRI; PMID 21947346]
Transcription factors without a cited paper, each regulates transcription of [this gene product]: A0A0G2JXN7, A6IXY6, A6J8V5, A6JIQ4, A6K7B1, A6KID6, Batf, Bcl11a, Bclaf1, Chd2, E2f6, Ep300, Fosl2, Hnf4g, Jund, Max, Mef2a, Mef2c, Nfkb1, Pax5, Rad21, Rxra, Smc3, Spi1, Tbp, Tcf12, Tfap2a, Yy1, Zeb1 [ENCODE-distal]; A0A8I5ZMQ8, Ets1, Fos, Mitf [PAZAR, DoRothEA confidence D]; E2f4 [RegNetwork, TRED, DoRothEA confidence D]; Ebf1 [ENCODE-distal, ENCODE-proximal]; Egr1, Foxa1, Hnf4a, Tfap2c [ENCODE-distal, PAZAR, DoRothEA confidence D]; Lyl1 [ReMap, DoRothEA confidence D]; Tal1 [ENCODE-proximal]

Target: M0R8M5
Identifier: M0R8M5